# Lysine biosynthesis - Methanohalobium evestigatum
KEGG pathway mev00300
Organism: Methanohalobium evestigatum (Prokaryotes > Archaea > Methanobacteriota > Methanohalobium)
The steps and any description are KEGG's general ones. This genome's genes are matched to them by orthology.
Class: Metabolism > Amino acid metabolism

[Lysine biosynthesis, DAP aminotransferase pathway, aspartate => lysine (module M00527, complete in this genome)]
Step 1: L-Aspartate => 4-Phospho-L-aspartate. ATP + L-Aspartate <=> ADP + 4-Phospho-L-aspartate (R00480, EC 2.7.2.4). Catalysed by aspartate kinase: Metev_2027.
Step 2: 4-Phospho-L-aspartate => L-Aspartate 4-semialdehyde. L-Aspartate 4-semialdehyde + Orthophosphate + NADP+ <=> 4-Phospho-L-aspartate + NADPH + H+ (R02291, EC 1.2.1.11). Catalysed by aspartate-semialdehyde dehydrogenase: Metev_2211.
Step 3: L-Aspartate 4-semialdehyde => (2S,4S)-4-Hydroxy-2,3,4,5-tetrahydrodipicolinate. L-Aspartate 4-semialdehyde + Pyruvate <=> (2S,4S)-4-Hydroxy-2,3,4,5-tetrahydrodipicolinate + H2O (R10147, EC 4.3.3.7). Catalysed by 4-hydroxy-tetrahydrodipicolinate synthase: Metev_1682.
Step 4: (2S,4S)-4-Hydroxy-2,3,4,5-tetrahydrodipicolinate => 2,3,4,5-Tetrahydrodipicolinate. 2,3,4,5-Tetrahydrodipicolinate + NAD+ + H2O <=> (2S,4S)-4-Hydroxy-2,3,4,5-tetrahydrodipicolinate + NADH + H+ (R04198, EC 1.17.1.8). Catalysed by 4-hydroxy-tetrahydrodipicolinate reductase: Metev_1681. Alternatively: 2,3,4,5-Tetrahydrodipicolinate + NADP+ + H2O <=> (2S,4S)-4-Hydroxy-2,3,4,5-tetrahydrodipicolinate + NADPH + H+ (R04199, EC 1.17.1.8). Catalysed by 4-hydroxy-tetrahydrodipicolinate reductase: Metev_1681.
Step 5: 2,3,4,5-Tetrahydrodipicolinate <=> LL-2,6-Diaminoheptanedioate. LL-2,6-Diaminoheptanedioate + 2-Oxoglutarate <=> 2,3,4,5-Tetrahydrodipicolinate + L-Glutamate + H2O (R07613, EC 2.6.1.83). Catalysed by LL-diaminopimelate aminotransferase: Metev_1591.
Step 6: LL-2,6-Diaminoheptanedioate <=> meso-2,6-Diaminoheptanedioate (R02735, EC 5.1.1.7). Catalysed by diaminopimelate epimerase: Metev_0484.
Step 7: meso-2,6-Diaminoheptanedioate => L-Lysine. meso-2,6-Diaminoheptanedioate <=> L-Lysine + CO2 (R00451, EC 4.1.1.20). Catalysed by diaminopimelate decarboxylase: Metev_1609.

[Further reactions]
  2-Oxoglutarate + Acetyl-CoA => (R)-2-Hydroxybutane-1,2,4-tricarboxylate. Acetyl-CoA + H2O + 2-Oxoglutarate <=> (R)-2-Hydroxybutane-1,2,4-tricarboxylate + CoA (R00271, EC 2.3.3.14). Catalysed by methanogen homocitrate synthase: Metev_0432.
  (R)-2-Hydroxybutane-1,2,4-tricarboxylate <=> (Z)-But-1-ene-1,2,4-tricarboxylate. (R)-2-Hydroxybutane-1,2,4-tricarboxylate <=> (Z)-But-1-ene-1,2,4-tricarboxylate + H2O (R03444, EC 4.2.1.114). Catalysed by methanogen homoaconitase large subunit: Metev_1371; methanogen homoaconitase small subunit: Metev_1312.
  (Z)-But-1-ene-1,2,4-tricarboxylate <=> Homoisocitrate. Homoisocitrate <=> (Z)-But-1-ene-1,2,4-tricarboxylate + H2O (R04371, EC 4.2.1.114). Catalysed by methanogen homoaconitase large subunit: Metev_1371; methanogen homoaconitase small subunit: Metev_1312.
  Homoisocitrate <=> 2-Oxoadipate. Homoisocitrate + NAD+ <=> 2-Oxoadipate + CO2 + NADH + H+ (R01934, EC 1.1.1.87). Catalysed by methanogen homoisocitrate dehydrogenase: Metev_1314.
  N-Succinyl-2-L-amino-6-oxoheptanedioate <=> N-Succinyl-LL-2,6-diaminoheptanedioate. N-Succinyl-LL-2,6-diaminoheptanedioate + 2-Oxoglutarate <=> N-Succinyl-2-L-amino-6-oxoheptanedioate + L-Glutamate (R04475, EC 2.6.1.17). Catalysed by acetylornithine/N-succinyldiaminopimelate aminotransferase: Metev_2072.
  L-Lysine <=> (2R,3R)-3-Methylornithine (R10010, EC 5.4.99.58). Catalysed by methylornithine synthase: Metev_0937.
  (2R,3R)-3-Methylornithine + L-Lysine => (2R,3R)-3-Methylornithinyl-N6-lysine. L-Lysine + (2R,3R)-3-Methylornithine + ATP <=> (2R,3R)-3-Methylornithinyl-N6-lysine + Products of ATP breakdown (R10011, EC 6.3.2.59). Catalysed by 3-methylornithine--L-lysine ligase: Metev_0936.
  (2R,3R)-3-Methylornithinyl-N6-lysine => (2R,3R)-3-Methylglutamyl-5-semialdehyde-N6-lysine. (2R,3R)-3-Methylornithinyl-N6-lysine + NAD+ + H2O <=> (2R,3R)-3-Methylglutamyl-5-semialdehyde-N6-lysine + Ammonia + NADH + H+ (R10012, EC 1.4.1.-). Catalysed by 3-methylornithyl-N6-L-lysine dehydrogenase: Metev_0935.
  L-Homoserine <=> L-Aspartate 4-semialdehyde. L-Homoserine + NAD+ <=> L-Aspartate 4-semialdehyde + NADH + H+ (R01773, EC 1.1.1.3). Catalysed by homoserine dehydrogenase: Metev_0891.
  L-Homoserine <=> L-Aspartate 4-semialdehyde. L-Homoserine + NADP+ <=> L-Aspartate 4-semialdehyde + NADPH + H+ (R01775, EC 1.1.1.3). Catalysed by homoserine dehydrogenase: Metev_0891.

[Modules complete in this genome]
  Lysine biosynthesis, DAP aminotransferase pathway, aspartate => lysine (M00527)
  2-Oxocarboxylic acid chain extension, 2-oxoglutarate => 2-oxoadipate => 2-oxopimelate => 2-oxosuberate (M00608)
